Valine, leucine and isoleucine biosynthesis - Tetrapisispora phaffii
KEGG pathway tpf00290
Organism: Tetrapisispora phaffii (Eukaryotes > Fungi > Ascomycetes > Saccharomycetes)
The steps and any description are KEGG's general ones. This genome's genes are matched to them by orthology.
Class: Metabolism > Amino acid metabolism

[Valine/isoleucine biosynthesis, pyruvate => valine / 2-oxobutanoate => isoleucine (module M00019, complete in this genome)]
(1) Pyruvate => (S)-2-Acetolactate. (S)-2-Acetolactate + CO2 <=> 2 Pyruvate (R00226, EC 2.2.1.6). Catalysed by acetolactate synthase I/II/III large subunit: TPHA0G02440 (TPHA_0G02440), TPHA0G02885 (TPHA_0G02885); acetolactate synthase I/III small subunit: TPHA0O00740 (TPHA_0O00740).
(2) (S)-2-Acetolactate <=> 3-Hydroxy-3-methyl-2-oxobutanoic acid (R05071, EC 1.1.1.86). Catalysed by ketol-acid reductoisomerase: TPHA0J00680 (TPHA_0J00680).
(3) 3-Hydroxy-3-methyl-2-oxobutanoic acid <=> (R)-2,3-Dihydroxy-3-methylbutanoate. (R)-2,3-Dihydroxy-3-methylbutanoate + NADP+ <=> 3-Hydroxy-3-methyl-2-oxobutanoic acid + NADPH + H+ (R04440, EC 1.1.1.86). Catalysed by ketol-acid reductoisomerase: TPHA0J00680.
  Alternative to steps 2-3: (S)-2-Acetolactate => (R)-2,3-Dihydroxy-3-methylbutanoate. (R)-2,3-Dihydroxy-3-methylbutanoate + NADP+ <=> (S)-2-Acetolactate + NADPH + H+ (R04439, EC 1.1.1.86). Catalysed by ketol-acid reductoisomerase: TPHA0J00680.
(4) (R)-2,3-Dihydroxy-3-methylbutanoate => 3-Methyl-2-oxobutanoic acid. (R)-2,3-Dihydroxy-3-methylbutanoate <=> 3-Methyl-2-oxobutanoic acid + H2O (R04441, EC 4.2.1.9). Catalysed by dihydroxy-acid dehydratase: TPHA0A04820 (TPHA_0A04820).
(5) 3-Methyl-2-oxobutanoic acid => L-Valine. L-Valine + 2-Oxoglutarate <=> 3-Methyl-2-oxobutanoic acid + L-Glutamate (R01214, EC 2.6.1.42). Catalysed by branched-chain amino acid aminotransferase: TPHA0B00210 (TPHA_0B00210), TPHA0C00130 (TPHA_0C00130).
(6) New starting compound: 2-Oxobutanoate => (S)-2-Aceto-2-hydroxybutanoate. Pyruvate + 2-Oxobutanoate <=> (S)-2-Aceto-2-hydroxybutanoate + CO2 (R08648, EC 2.2.1.6). Catalysed by acetolactate synthase I/II/III large subunit: TPHA0G02440, TPHA0G02885; acetolactate synthase I/III small subunit: TPHA0O00740.
(7) (S)-2-Aceto-2-hydroxybutanoate <=> (R)-3-Hydroxy-3-methyl-2-oxopentanoate (R05069, EC 1.1.1.86). Catalysed by ketol-acid reductoisomerase: TPHA0J00680.
(8) (R)-3-Hydroxy-3-methyl-2-oxopentanoate <=> (R)-2,3-Dihydroxy-3-methylpentanoate. (R)-2,3-Dihydroxy-3-methylpentanoate + NADP+ <=> (R)-3-Hydroxy-3-methyl-2-oxopentanoate + NADPH + H+ (R05068, EC 1.1.1.86). Catalysed by ketol-acid reductoisomerase: TPHA0J00680.
(9) (R)-2,3-Dihydroxy-3-methylpentanoate => (S)-3-Methyl-2-oxopentanoic acid. (R)-2,3-Dihydroxy-3-methylpentanoate <=> (S)-3-Methyl-2-oxopentanoic acid + H2O (R05070, EC 4.2.1.9). Catalysed by dihydroxy-acid dehydratase: TPHA0A04820.
(10) (S)-3-Methyl-2-oxopentanoic acid => L-Isoleucine. L-Isoleucine + 2-Oxoglutarate <=> (S)-3-Methyl-2-oxopentanoic acid + L-Glutamate (R02199, EC 2.6.1.42). Catalysed by branched-chain amino acid aminotransferase: TPHA0B00210, TPHA0C00130.

[Leucine biosynthesis, 2-oxoisovalerate => 2-oxoisocaproate (module M00432, complete in this genome)]
(1) 3-Methyl-2-oxobutanoic acid + Acetyl-CoA => alpha-Isopropylmalate. alpha-Isopropylmalate + CoA <=> Acetyl-CoA + 3-Methyl-2-oxobutanoic acid + H2O (R01213, EC 2.3.3.13). Catalysed by 2-isopropylmalate synthase: TPHA0F01740 (TPHA_0F01740).
(2) alpha-Isopropylmalate <=> (2R,3S)-3-Isopropylmalate. alpha-Isopropylmalate <=> 2-Isopropylmaleate + H2O (R03968, EC 4.2.1.33). Catalysed by 3-isopropylmalate dehydratase: TPHA0K01610 (TPHA_0K01610). Then: (2R,3S)-3-Isopropylmalate <=> 2-Isopropylmaleate + H2O (R04001, EC 4.2.1.33). Catalysed by 3-isopropylmalate dehydratase: TPHA0K01610.
(3) (2R,3S)-3-Isopropylmalate => 4-Methyl-2-oxopentanoate. (2R,3S)-3-Isopropylmalate + NAD+ <=> (2S)-2-Isopropyl-3-oxosuccinate + NADH + H+ (R04426, EC 1.1.1.85). Catalysed by 3-isopropylmalate dehydrogenase: TPHA0B03730 (TPHA_0B03730). Then: 4-Methyl-2-oxopentanoate + CO2 <=> (2S)-2-Isopropyl-3-oxosuccinate (R01652). Non-enzymatic.

[Further reactions]
  L-Threonine => 2-Oxobutanoate. L-Threonine <=> 2-Oxobutanoate + Ammonia (R00996, EC 4.3.1.19). Catalysed by threonine dehydratase: TPHA0F03130 (TPHA_0F03130); L-serine/L-threonine ammonia-lyase: TPHA0E04040 (TPHA_0E04040).
  D-erythro-3-Methylmalate => 2-Oxobutanoate. 2-Oxobutanoate + CO2 + NADH + H+ <=> D-erythro-3-Methylmalate + NAD+ (R00994, EC 1.1.1.85). Catalysed by 3-isopropylmalate dehydrogenase: TPHA0B03730.
  L-Leucine <=> 4-Methyl-2-oxopentanoate. L-Leucine + 2-Oxoglutarate <=> 4-Methyl-2-oxopentanoate + L-Glutamate (R01090, EC 2.6.1.42). Catalysed by branched-chain amino acid aminotransferase: TPHA0B00210, TPHA0C00130.

[Modules complete in this genome]
  Valine/isoleucine biosynthesis, pyruvate => valine / 2-oxobutanoate => isoleucine (M00019)
  Isoleucine biosynthesis, threonine => 2-oxobutanoate => isoleucine (M00570)
  Leucine biosynthesis, 2-oxoisovalerate => 2-oxoisocaproate (M00432)
